BnaA03g04160D targets
Brassica napus, PlantRegMap

Method: promoter motif matches that lie in conserved elements or pass the FunTFBS conservation filter

Targets with a functional binding site (FunTFBS) (243):
BnaA01g00150D, BnaA01g04350D, BnaA01g10350D, BnaA01g10430D, BnaA01g12530D, BnaA01g12670D, BnaA01g20190D, BnaA01g23190D, BnaA01g32500D, BnaA01g33610D, BnaA01g34360D, BnaA02g03720D, BnaA02g04400D, BnaA02g04660D, BnaA02g06600D, BnaA02g11760D, BnaA02g14640D, BnaA02g16520D, BNAA02G23910D, BnaA02g25690D, BnaA02g31740D, BnaA02g34070D, BnaA02g36180D, BnaA02g36970D, BnaA03g02240D,
BnaA03g06740D, BnaA03g12180D, BnaA03g12200D, BnaA03g16400D, BnaA03g18100D, BnaA03g18480D, BnaA03g30730D, BnaA03g38480D, BnaA03g52140D, BnaA03g54860D, BnaA03g55320D, BnaA04g01910D, BnaA04g01920D, BnaA04g02170D, BnaA04g02760D, BnaA04g05510D, BnaA04g05850D, BnaA04g07220D, BnaA04g13680D, BnaA04g15790D, BnaA04g19600D, BnaA04g23700D, BnaA04g26370D, BnaA04g26380D, BnaA05g02800D,
BnaA05g04520D, BnaA05g09210D, BnaA05g10180D, BnaA05g18340D, BnaA05g19600D, BnaA05g24980D, BnaA05g29000D, BnaA05g31810D, BnaA05g34680D, BnaA06g04010D, BnaA06g07150D, BnaA06g07160D, BnaA06g07330D, BnaA06g12110D, BnaA06g17230D, BnaA06g21010D, BnaA06g23270D, BnaA06g25880D, BnaA06g28010D, BnaA06g33640D, BnaA06g35160D, BnaA06g35960D, BnaA06g36890D, BnaA07g02960D, BnaA07g26870D,
BnaA07g28630D, BnaA07g30700D, BNAA07G32290D, BnaA07g32600D, BnaA07g32640D, BnaA07g33210D, BnaA07g33460D, BnaA07g35630D, BnaA07g36920D, BnaA07g37280D, BNAA07G37590D, BnaA08g06410D, BnaA08g11770D, BnaA08g12380D, BnaA08g18370D, BnaA08g18380D, BnaA08g18460D, BnaA09g07380D, BnaA09g07700D, BnaA09g09680D, BnaA09g09690D, BnaA09g09700D, BnaA09g11540D, BnaA09g35410D, BnaA09g37040D,
BnaA09g37050D, BnaA09g37750D, BnaA09g40790D, BnaA09g52060D, BnaA09g55010D, BnaA09g55160D, BnaA10g00810D, BnaA10g01480D, BnaA10g06220D, BnaA10g09180D, BnaA10g18410D, BnaA10g26620D, BnaA10g28130D, BnaAnng00120D, BnaAnng02130D, BnaAnng04990D, BnaAnng15140D, BnaAnng16490D, BnaAnng21200D, BnaAnng21350D, BnaAnng22230D, BnaAnng23500D, BnaAnng29460D, BnaAnng30540D, BnaAnng33500D,
BNAANNG36160D, BnaC01g01060D, BnaC01g03580D, BnaC01g05810D, BnaC01g08360D, BnaC01g10620D, BnaC01g11690D, BnaC01g14310D, BnaC01g16240D, BnaC01g17810D, BnaC01g39680D, BnaC02g05820D, BnaC02g06440D, BnaC02g07500D, BnaC02g08920D, BNAC02G12900D, BnaC02g12910D, BnaC02g16150D, BnaC02g22330D, BnaC02g25780D, BnaC02g33490D, BnaC02g39390D, BnaC02g40380D, BnaC02g41620D, BnaC02g43940D,
BnaC02g44510D, BnaC03g02540D, BnaC03g08610D, BnaC03g09920D, BnaC03g13350D, BnaC03g19750D, BnaC03g21620D, BnaC03g21960D, BnaC03g43250D, BnaC03g45290D, BnaC03g48030D, BnaC03g51420D, BnaC03g59870D, BnaC03g72590D, BNAC04G11100D, BnaC04g24860D, BnaC04g27000D, BnaC04g28440D, BnaC04g31120D, BnaC04g35950D, BnaC04g43980D, BnaC04g55870D, BnaC05g01510D, BnaC05g03250D, BnaC05g03260D,
BnaC05g04370D, BnaC05g04540D, BnaC05g04550D, BnaC05g09360D, BnaC05g13850D, BnaC05g18320D, BNAC05G20180D, BnaC05g30720D, BnaC05g33830D, BnaC06g08360D, BnaC06g08370D, BnaC06g14920D, BnaC06g15070D, BnaC06g24180D, BnaC06g33960D, BnaC06g36730D, BnaC06g36740D, BnaC06g37770D, BnaC06g40560D, BnaC07g03160D, BnaC07g04600D, BnaC07g06640D, BnaC07g10810D, BnaC07g14500D, BnaC07g16470D,
BnaC07g22800D, BnaC07g38460D, BnaC07g39230D, BnaC07g44250D, BnaC07g50840D, BnaC08g05910D, BnaC08g06930D, BnaC08g10800D, BnaC08g11250D, BnaC08g13660D, BnaC08g20330D, BnaC08g23910D, BnaC08g31260D, BnaC08g34160D, BnaC08g36750D, BnaC08g40740D, BnaC08g46350D, BnaC09g07300D, BnaC09g14920D, BnaC09g26540D, BnaC09g31780D, BnaC09g41970D, BnaC09g44150D, BnaC09g45020D, BnaC09g50090D,
BnaCnng14810D, BnaCnng18550D, BnaCnng18680D, BnaCnng26270D, BnaCnng27710D, BNACNNG32520D, BnaCnng32930D, BnaCnng35670D, BnaCnng37980D, BnaCnng38560D, BnaCnng41180D, BnaCnng45300D, BnaCnng51060D, BnaCnng57000D, BnaCnng63180D, BnaCnng65950D, BNACNNG68830D, BnaUnng02430D
